Organism: Lactuca sativa
Source: MapMan bin assignment (PLAZA 5.0)

Anthranilate synthase heterodimer (3):
Lsat_1_v5_gn_8_12480, Lsat_1_v5_gn_8_34800, Lsat_1_v5_gn_9_19481

Anthranilate phosphoribosyltransferase (2):
Lsat_1_v5_gn_1_28341 Lsat_1_v5_gn_4_183240

Phosphoribosyanthranilate isomerase (1):
Lsat_1_v5_gn_8_11701

Indole-3-glycerol phosphate synthase (2):
Lsat_1_v5_gn_7_97420, Lsat_1_v5_gn_5_122300

Synthase heterodimer (2):
Lsat_1_v5_gn_5_186800, Lsat_1_v5_gn_7_109340

MapMan bin: Amino acid metabolism > biosynthesis > shikimate family > tryptophan
Identifier: 4.1.5.3
Parent bin: Amino acid metabolism > biosynthesis > shikimate family
Child terms with annotated genes: Amino acid metabolism > biosynthesis > shikimate family > tryptophan > anthranilate synthase heterodimer (3); Amino acid metabolism > biosynthesis > shikimate family > tryptophan > anthranilate phosphoribosyltransferase (2); Amino acid metabolism > biosynthesis > shikimate family > tryptophan > phosphoribosyanthranilate isomerase (1); Amino acid metabolism > biosynthesis > shikimate family > tryptophan > indole-3-glycerol phosphate synthase (2); Amino acid metabolism > biosynthesis > shikimate family > tryptophan > tryptophan synthase heterodimer (2)
